Ascorbate and aldarate metabolism in Clostridium asparagiforme DSM 15981
Subsystem of AGORA2 Clostridium asparagiforme DSM 15981, a genome-scale metabolic model of Clostridium asparagiforme DSM 15981, version 2.01. It holds 3 reactions and 3 genes.

1. L-ascorbate 6-phosphate lactonase (ASCBPL), EC 3.1.1.-
   L-ascorbate-6-phosphate + H2O → 3-keto-L-gulonate-6-phosphate + H+  (cytosol)
   Genes: 518636.5.peg.160

2. glucarate dehydratase (GLCRD), EC 4.2.1.40
   D-glucarate(2-) → 5-Dehydro-4-deoxy-D-glucarate + H2O  (cytosol)
   Genes: 518636.5.peg.4231 and 518636.5.peg.4232

3. D-glucarate hydro-lyase (GLCRHL), EC 4.2.1.40
   D-glucarate(2-) → 2-Dehydro-3-deoxy-D-glucarate + H2O  (cytosol)
   Genes: 518636.5.peg.4231 and 518636.5.peg.4232